# Chromatin organisation > post-translational histone modification > histone lysine methylation > class-I histone methyltransferase activities > PRC2 histone methylation complex > associated protein factors > chromatin-silencing modulator (ALP1)

Organism: Dioscorea dumetorum
Source: MapMan bin assignment (PLAZA 5.0)

Genes assigned to this bin (2):
- DDU066G0016
- DDU693G0015

Identifier: 12.3.3.2.1.2.4
Parent bin: Chromatin organisation > post-translational histone modification > histone lysine methylation > class-I histone methyltransferase activities > PRC2 histone methylation complex > associated protein factors
